Phenylacetate degradation in Acinetobacter baumannii AB0057

Class: Aromatic compound metabolism. Proteins placed by automatic annotation (unreviewed entries).

Member: phenylacetate--CoA ligase (EC 6.2.1.30). Genes: AB57_1528 (A0A7U4DGA6)
  2-phenylacetate + ATP + CoA = phenylacetyl-CoA + AMP + diphosphate [RHEA:20956]
